# Enzyme classification > EC_4 lyases

Organism: Dioscorea dumetorum
Source: MapMan bin assignment (PLAZA 5.0)

Enzyme classification > EC_4 lyases > EC_4.2 carbon-oxygen lyase (17):
- DDU002G0490
- DDU135G0007
- DDU172G0001
- DDU230G0016
- DDU256G0466
- DDU272G0548
- DDU314G0177
- DDU314G0469
- DDU319G0002
- DDU358G0031
- DDU444G0102
- DDU610G0012
- DDU613G0439
- DDU613G0828
- DDU643G0120
- DDU799G0009
- DDU914G0067

Enzyme classification > EC_4 lyases > EC_4.3 carbon-nitrogen lyase (16):
- DDU272G0276
- DDU272G0314
- DDU273G0079
- DDU287G0004
- DDU305G0026
- DDU323G0011
- DDU338G0002
- DDU363G0006
- DDU363G0007
- DDU407G0108
- DDU469G0353
- DDU506G0079
- DDU506G0095
- DDU506G0117
- DDU550G0215
- DDU893G0010

Enzyme classification > EC_4 lyases > EC_4.4 carbon-sulfur lyase (8):
DDU344G0002 DDU002G0201 DDU445G0154 DDU273G0241 DDU903G0012 DDU002G0398 DDU205G0048 DDU903G0006

Enzyme classification > EC_4 lyases > EC_4.6 phosphorus-oxygen lyase (2):
DDU909G0028, DDU002G0391

Identifier: 50.4
Parent bin: Enzyme classification
Child terms with annotated genes: Enzyme classification > EC_4 lyases > EC_4.2 carbon-oxygen lyase (17); Enzyme classification > EC_4 lyases > EC_4.3 carbon-nitrogen lyase (16); Enzyme classification > EC_4 lyases > EC_4.4 carbon-sulfur lyase (8); Enzyme classification > EC_4 lyases > EC_4.6 phosphorus-oxygen lyase (2)
